Organism: Glycine max
Source: MapMan bin assignment (MapMan store resource 533)

Genes assigned to this bin (10):
LOC100785459, LOC100800585, LOC100782531, LOC100775414, LOC100805924, LOC100819064, LOC100784929, glyma.11g165300, LOC102668803, LOC100809820

MapMan bin: Lipid metabolism > glycerolipid metabolism > diacylglycerol biosynthesis > phosphatidate phosphatase (LPP-alpha)
Identifier: 5.2.2.1
Parent bin: Lipid metabolism > glycerolipid metabolism > diacylglycerol biosynthesis
